MapMan bin: Protein biosynthesis > ribosome biogenesis > rRNA biosynthesis > post-transcriptional rRNA modification > methylation > C/D small nucleolar ribonucleoprotein (snoRNP) rRNA methylation complex > methyltransferase component Nop1/fibrillarin
Species: Chara braunii
Database: MapMan bin assignment (PLAZA 5.0)
Identifier: 17.1.1.2.1.5.1
Parent bin: Protein biosynthesis > ribosome biogenesis > rRNA biosynthesis > post-transcriptional rRNA modification > methylation > C/D small nucleolar ribonucleoprotein (snoRNP) rRNA methylation complex

Genes assigned to this bin (1):
- CBR_g21227
